Nucleotide salvage pathway in Streptococcus massiliensis DSM 18628
Subsystem of AGORA2 Streptococcus massiliensis DSM 18628, a genome-scale metabolic model of Streptococcus massiliensis DSM 18628, version 2.01. It holds 4 reactions and 4 genes.

1. Adenine Phosphoribosyltransferase (ADPT), EC 2.4.2.7, 2.4.2.8
   Adenine + 5-Phospho-alpha-D-ribose 1-diphosphate => AMP + Diphosphate  (cytosol)
   Genes: A3I3_RS0102675

2. Guanine Phosphoribosyltransferase (GUAPRT), EC 2.4.2.22, 2.4.2.7, 2.4.2.8
   Guanine + 5-Phospho-alpha-D-ribose 1-diphosphate => GMP + Diphosphate  (cytosol)
   Genes: A3I3_RS0102095

3. Hypoxanthine Phosphoribosyltransferase (Hypoxanthine) (HXPRT), EC 2.4.2.8
   Hypoxanthine + 5-Phospho-alpha-D-ribose 1-diphosphate => IMP + Diphosphate  (cytosol)
   Genes: A3I3_RS0102095

4. uracil phosphoribosyltransferase (UPPRT), EC 2.4.2.9
   5-Phospho-alpha-D-ribose 1-diphosphate + uracil => Diphosphate + UMP  (cytosol)
   Genes: (A3I3_RS0104810 or A3I3_RS0102575) and A3I3_RS0102575